One subsystem of EMBL GEMs Corynebacterium halotolerans YIM 70093 DSM 44683, a genome-scale metabolic model of Corynebacterium halotolerans YIM 70093 DSM 44683: 27 reactions and 23 genes.
The model file names no subsystems; reactions are grouped by the subsystem or pathway that their identifiers have in BiGG, VMH, KEGG or MetaCyc, so a group may be only a fragment of its pathway.

reaction | equation | compartment | EC | gene rule | PMID
Acetylornithine deacetylase | N2-Acetyl-L-ornithine + H2O -> Acetate + Ornithine | cytosol | 3.5.1.16 | WP_015399505.1 | -
Ornithine carbamoyltransferase | Carbamoyl phosphate + Ornithine <-> L-Citrulline + H+ + Phosphate | cytosol | 2.1.3.3 | WP_015400794.1 | -
Argininosuccinate synthase | L-Aspartate + ATP + L-Citrulline -> AMP + N(omega)-(L-Arginino)succinate + H+ + Diphosphate | cytosol | 6.3.4.5 | WP_015400796.1 | -
Argininosuccinate lyase | N(omega)-(L-Arginino)succinate <-> L-Arginine + Fumarate | cytosol | 4.3.2.1 | WP_015400797.1 | -
Ornithine cyclodeaminase | Ornithine -> Ammonium + L-Proline | cytosol | 4.3.1.12 | WP_015399662.1 | -
Proline dehydrogenase | FAD + L-Proline -> 1-Pyrroline-5-carboxylate + FADH2 + H+ | cytosol | 1.5.99.8 | WP_015401958.1 | -
1-pyrroline-5-carboxylate dehydrogenase | 1-Pyrroline-5-carboxylate + 2 H2O + NAD+ -> L-Glutamate + H+ + NADH | cytosol | 1.5.1.12 | WP_015401958.1 | -
N-acetylglutamate synthase | Acetyl-CoA + L-Glutamate -> N-Acetyl-L-glutamate + CoA + H+ | cytosol | 2.3.1.1 | WP_015400791.1 | -
Acetylglutamate kinase | N-Acetyl-L-glutamate + ATP -> N-Acetyl-L-glutamyl 5-phosphate + ADP | cytosol | 2.7.2.8 | WP_015400792.1 | -
N-acetyl-g-glutamyl-phosphate reductase | N-Acetyl-L-glutamate 5-semialdehyde + NADP+ + Phosphate <-> N-Acetyl-L-glutamyl 5-phosphate + H+ + NADPH | cytosol | 1.2.1.38 | WP_015400790.1 | -
Acetylornithine transaminase | N2-Acetyl-L-ornithine + 2-Oxoglutarate <-> N-Acetyl-L-glutamate 5-semialdehyde + L-Glutamate | cytosol | 2.6.1.11 | WP_015400793.1 | -
N-acetylornithine deacetylase | N-Acetyl-L-glutamate 5-semialdehyde + H2O -> Acetate + L-Glutamate 5-semialdehyde | cytosol | - | WP_015399505.1 | -
L-glutamate 5-semialdehyde dehydratase (spontaneous) | L-Glutamate 5-semialdehyde -> 1-Pyrroline-5-carboxylate + H+ + H2O | cytosol | - | none (spontaneous) | -
Pyrroline-5-carboxylate reductase | 1-Pyrroline-5-carboxylate + 2 H+ + NADPH -> NADP+ + L-Proline | cytosol | 1.5.1.2 | WP_015399840.1 | -
Pyrroline-5-carboxylate reductase(nadh) | 1-Pyrroline-5-carboxylate + 2 H+ + NADH -> NAD+ + L-Proline | cytosol | 1.5.99.8 | WP_015399840.1 | -
Glutamate 5-kinase | ATP + L-Glutamate -> ADP + L-Glutamate 5-phosphate | cytosol | 2.7.2.11 | WP_015401603.1 | -
Glutamate-5-semialdehyde dehydrogenase | L-Glutamate 5-phosphate + H+ + NADPH -> L-Glutamate 5-semialdehyde + NADP+ + Phosphate | cytosol | 1.2.1.41 | WP_015401600.1 | -
Glutamate 5 semialdehyde dehydrogenase | L-Glutamate 5-phosphate + H+ + NADH -> L-Glutamate 5-semialdehyde + NAD+ + Phosphate | cytosol | 1.2.1.41 | WP_015401600.1 | -
Adenosylmethionine decarboxylase | S-Adenosyl-L-methionine + H+ -> S-Adenosylmethioninamine + CO2 | cytosol | 4.1.1.50 | - | -
Spermidine synthase | S-Adenosylmethioninamine + Putrescine -> 5-Methylthioadenosine + H+ + Spermidine | cytosol | 2.5.1.16 | WP_015401875.1 | -
Methylthioadenosine nucleosidase | 5-Methylthioadenosine + H2O -> 5-Methylthio-D-ribose + Adenine | cytosol | 3.2.2.9 | WP_015401965.1 | -
Carbamoyl-phosphate synthase (glutamine-hydrolysing) | 2 ATP + L-Glutamine + H2O + Bicarbonate -> 2 ADP + Carbamoyl phosphate + L-Glutamate + 2 H+ + Phosphate | cytosol | 6.3.5.5 | WP_015400986.1 | -
Putrescine Transaminase | 2-Oxoglutarate + Putrescine -> 4-Aminobutanal + L-Glutamate | cytosol | 2.6.1.82 | - | -
Aminobutyraldehyde dehydrogenase | 4-Aminobutanal + H2O + NAD+ -> 4-Aminobutanoate + 2 H+ + NADH | cytosol | 1.2.1.3 | WP_015399608.1 or WP_015399959.1 | -
4-aminobutyrate transaminase | 4-Aminobutanoate + 2-Oxoglutarate -> L-Glutamate + Succinic semialdehyde | cytosol | 2.6.1.19 | WP_015399515.1 | -
Succinate-semialdehyde dehydrogenase (NAD) | H2O + NAD+ + Succinic semialdehyde -> 2 H+ + NADH + Succinate | cytosol | 1.2.1.24 | WP_015399607.1 or WP_015402184.1 or WP_042440208.1 | -
Succinate-semialdehyde dehydrogenase (NADP) | H2O + NADP+ + Succinic semialdehyde -> 2 H+ + NADPH + Succinate | cytosol | 1.2.1.79 | WP_015399607.1 or WP_015399959.1 or WP_015400091.1 or WP_015402184.1 or WP_042440208.1 | -

Genes: WP_015399515.1, WP_015399608.1, WP_015399959.1, WP_015400792.1, WP_015400791.1, WP_015399505.1, WP_015400793.1, WP_015400790.1, WP_015400797.1, WP_015400796.1, WP_015400986.1, WP_015401600.1, WP_015401603.1, WP_015401965.1, WP_015400794.1, WP_015399662.1, WP_015401958.1, WP_015399840.1, WP_015401875.1, WP_015399607.1, WP_015402184.1, WP_042440208.1, WP_015400091.1

Subsystem: Arginine and proline metabolism